Prostate cancer - Phyllostomus discolor (pale spear-nosed bat)
KEGG pathway pdic05215
Organism: Phyllostomus discolor (pale spear-nosed bat) (Eukaryotes > Animals > Mammals > Chiroptera)
Derived from the reference map by orthology, which does not show that the pathway is active here.
Class: Human Diseases > Cancer: specific types

[Interactions and regulation (reference wiring, genes placed by orthology)]
114499161 [GSTP]/114499463 [GSTP] has lost its interaction with 2-Amino-1-methyl-6-phenylimidazo[4,5-b]pyridine.
CDKN1B has lost its interaction with the complex of CDK2 + CCNE1/CCNE2.
The complex of CDK2 + CCNE1/CCNE2 phosphorylates RB1.
PTEN has lost its interaction with Phosphatidylinositol-3,4,5-trisphosphate.
NKX3-1 has lost its interaction with AKT1/AKT2/AKT3.
AKT1/AKT2/AKT3 activates MDM2, CHUK/IKBKB/IKBKG and MTOR by phosphorylation.
AKT1/AKT2/AKT3 inhibits CASP9, BAD, FOXO1, CDKN1A, CDKN1B and GSK3B by phosphorylation.
CHUK/IKBKB/IKBKG phosphorylates NFKBIA.
MDM2 inhibits TP53.
GSK3B inhibits ATF4 group (ATF4, CREB1, CREB5, CREB3L4, CREB3L1, CREB3L3, CREB3L2, CREB3) and CTNNB1 by phosphorylation.
ATF4 group inhibits CREBBP/EP300.
CREBBP/EP300 has lost its interaction with TP53.
CTNNB1 inhibits CREBBP/EP300.
CTNNB1 activates TCF7 group (TCF7, TCF7L1, TCF7L2, LEF1).
TCF7 group induces expression of CCND1.
E2F1/E2F2/E2F3 dissociates from RB1.
EGF group (EGF, PDGFA, PDGFB, INS, PDGFD, PDGFC, IGF1, TGFA) activates EGFR group (EGFR, FGFR1, PDGFRA, ERBB2, INSRR, IGF1R, PDGFRB, FGFR2).
EGFR group activates PIK3CA group (PIK3CA, PIK3CD, PIK3CB, PIK3R3, PIK3R1, PIK3R2) and GRB2.
PIK3CA group activates PDPK1 and AKT1/AKT2/AKT3 via Phosphatidylinositol-3,4,5-trisphosphate.
PDPK1 activates AKT1/AKT2/AKT3 by phosphorylation.
GRB2 activates SOS2/SOS1.
SOS2/SOS1 activates HRAS/KRAS/NRAS.
HRAS/KRAS/NRAS activates BRAF/RAF1/ARAF.
BRAF/RAF1/ARAF activates MAP2K1/MAP2K2 by phosphorylation.
MAP2K1/MAP2K2 activates MAPK3/MAPK1 by phosphorylation.
MAPK3/MAPK1 acts indirectly on AR.
NFKB1/RELA dissociates from NFKBIA.
NFKB1/RELA induces expression of BCL2.
Dihydrotestosterone activates the complex of AR + HSP90AA1/HSP90AB1/HSP90B1.
The complex of AR + HSP90AA1/HSP90AB1/HSP90B1 activates AR.
Testosterone activates the complex of AR + HSP90AA1/HSP90AB1/HSP90B1.
Progesterone/Flutamide/Estradiol-17beta activates the complex of AR + HSP90AA1/HSP90AB1/HSP90B1.

[Genes]
PIK3CA (114490993): LOW QUALITY PROTEIN: phosphatidylinositol 4,5-bisphosphate 3-kinase catalytic subunit alpha isoform [K00922; EC 2.7.1.153]
PIK3CD (114497407): phosphatidylinositol 4,5-bisphosphate 3-kinase catalytic subunit delta isoform isoform X1 [K00922; EC 2.7.1.153]
PIK3CB (114501452): phosphatidylinositol 4,5-bisphosphate 3-kinase catalytic subunit beta isoform isoform X1 [K00922; EC 2.7.1.153]
PTEN (114497080): phosphatidylinositol 3,4,5-trisphosphate 3-phosphatase and dual-specificity protein phosphatase PTEN [K01110; EC 3.1.3.16, 3.1.3.48, 3.1.3.67]
PLAT (114508776): tissue-type plasminogen activator isoform X2 [K01343; EC 3.4.21.68]
PLAU (114497475): urokinase-type plasminogen activator [K01348; EC 3.4.21.73]
114499511: LOW QUALITY PROTEIN: stromelysin-1-like [K01394; EC 3.4.24.17]
114500132: stromelysin-1-like [K01394; EC 3.4.24.17]
MMP9 (114506744): matrix metalloproteinase-9 [K01403; EC 3.4.24.35]
CTNNB1 (114502148): catenin beta-1 [K02105]
BAD (114499526): bcl2-associated agonist of cell death isoform X2 [K02158]
BCL2 (114507071): apoptosis regulator Bcl-2 [K02161]
CDK2 (114513129): cyclin-dependent kinase 2 isoform X1 [K02206; EC 2.7.11.22]
NFKB1 (114492465): nuclear factor NF-kappa-B p105 subunit isoform X3 [K02580]
TCF7 (114509934): transcription factor 7 isoform X1 [K02620]
PIK3R3 (114496100): phosphatidylinositol 3-kinase regulatory subunit gamma isoform X1 [K02649]
PIK3R1 (114501063): phosphatidylinositol 3-kinase regulatory subunit alpha isoform X1 [K02649]
PIK3R2 (114502559): phosphatidylinositol 3-kinase regulatory subunit beta [K02649]
HRAS (114499504): GTPase HRas isoform X2 [K02833]
GSK3B (114490568): glycogen synthase kinase-3 beta isoform X1 [K03083; EC 2.7.11.26]
SOS2 (114493440): LOW QUALITY PROTEIN: son of sevenless homolog 2 [K03099]
SOS1 (114499241): son of sevenless homolog 1 isoform X1 [K03099]
HSP90AA1 (114491678): heat shock protein HSP 90-alpha [K04079]
HSP90AB1 (114494561): heat shock protein HSP 90-beta [K04079]
EGF (114492590): pro-epidermal growth factor isoform X1 [K04357]
PDGFA (114510403): platelet-derived growth factor subunit A isoform X2 [K04359]
EGFR (114507607): epidermal growth factor receptor [K04361; EC 2.7.10.1]
FGFR1 (114508370): fibroblast growth factor receptor 1 isoform X5 [K04362; EC 2.7.10.1]
PDGFRA (114493180): platelet-derived growth factor receptor alpha isoform X2 [K04363; EC 2.7.10.1]
GRB2 (114503433): growth factor receptor-bound protein 2 [K04364]
BRAF (114507230): serine/threonine-protein kinase B-raf isoform X2 [K04365; EC 2.7.11.1]
RAF1 (114501905): RAF proto-oncogene serine/threonine-protein kinase [K04366; EC 2.7.11.1]
MAP2K1 (114491735): dual specificity mitogen-activated protein kinase kinase 1 isoform X1 [K04368; EC 2.7.12.2]
MAP2K2 (114503388): dual specificity mitogen-activated protein kinase kinase 2 [K04369; EC 2.7.12.2]
MAPK3 (114496946): mitogen-activated protein kinase 3 [K04371; EC 2.7.11.24]
MAPK1 (114510156): mitogen-activated protein kinase 1 [K04371; EC 2.7.11.24]
ATF4 (114512782): cyclic AMP-dependent transcription factor ATF-4 [K04374]
IL1R2 (114500036): interleukin-1 receptor type 2 isoform X1 [K04387]
CASP9 (114497767): caspase-9 [K04399; EC 3.4.22.62]
TP53 (114515376): cellular tumor antigen p53 isoform X1 [K04451]
AKT1 (114492688): RAC-alpha serine/threonine-protein kinase [K04456; EC 2.7.11.1]
AKT2 (114510957): RAC-beta serine/threonine-protein kinase [K04456; EC 2.7.11.1]
AKT3 (114512350): RAC-gamma serine/threonine-protein kinase [K04456; EC 2.7.11.1]
CHUK (114496345): inhibitor of nuclear factor kappa-B kinase subunit alpha isoform X1 [K04467; EC 2.7.11.10]
TCF7L1 (114499663): transcription factor 7-like 1 [K04490]
TCF7L2 (114496676): transcription factor 7-like 2 isoform X12 [K04491]
LEF1 (114492280): lymphoid enhancer-binding factor 1 isoform X1 [K04492]
CREBBP (114495032): CREB-binding protein [K04498; EC 2.3.1.48]
EP300 (114512901): histone acetyltransferase p300 [K04498; EC 2.3.1.48]
CCND1 (114500683): G1/S-specific cyclin-D1 [K04503]
INS (114500824): insulin [K04526]
GRM1 (114495128): metabotropic glutamate receptor 1 isoform X1 [K04603]
GRM5 (114499828): metabotropic glutamate receptor 5 isoform X2 [K04604]
NFKBIA (114492937): NF-kappa-B inhibitor alpha [K04734]
RELA (114499888): transcription factor p65 [K04735]
ERBB2 (114502459): receptor tyrosine-protein kinase erbB-2 isoform X1 [K05083; EC 2.7.10.1]
INSRR (114489014): insulin receptor-related protein isoform X4 [K05086; EC 2.7.10.1]
IGF1R (114488551): insulin-like growth factor 1 receptor isoform X2 [K05087; EC 2.7.10.1]
PDGFRB (114509632): platelet-derived growth factor receptor beta isoform X1 [K05089; EC 2.7.10.1]
FGFR2 (114496712): fibroblast growth factor receptor 2 isoform X8 [K05093; EC 2.7.10.1]
PDGFD (114500653): platelet-derived growth factor D isoform X1 [K05450]
PDGFC (114504215): platelet-derived growth factor C [K05450]
IGF1 (114513472): insulin-like growth factor I isoform X1 [K05459]
CREB1 (114495167): cyclic AMP-responsive element-binding protein 1 isoform X1 [K05870]
PDPK1 (114495251): 3-phosphoinositide-dependent protein kinase 1 isoform X1 [K06276; EC 2.7.11.1]
RB1 (114508470): LOW QUALITY PROTEIN: retinoblastoma-associated protein [K06618]
E2F3 (114496340): transcription factor E2F3 isoform X1 [K06620]
CDKN1B (114512889): cyclin-dependent kinase inhibitor 1B [K06624]
CDKN1A (114494317): cyclin-dependent kinase inhibitor 1 [K06625]
CCNE1 (114490138): G1/S-specific cyclin-E1 isoform X1 [K06626]
CCNE2 (114514877): G1/S-specific cyclin-E2 isoform X1 [K06626]
MDM2 (114513642): E3 ubiquitin-protein ligase Mdm2 isoform X1 [K06643; EC 2.3.2.27]
FOXO1 (114508586): forkhead box protein O1 [K07201]
MTOR (114496034): serine/threonine-protein kinase mTOR [K07203; EC 2.7.11.1]
IKBKB (114508493): inhibitor of nuclear factor kappa-B kinase subunit beta isoform X1 [K07209; EC 2.7.11.10]
IKBKG (114504586): NF-kappa-B essential modulator isoform X1 [K07210]
KRAS (114512682): GTPase KRas isoform X1 [K07827]
NRAS (114489186): GTPase NRas [K07828]
AR (114505275): androgen receptor [K08557]
TGFA (114498679): protransforming growth factor alpha [K08774]
ARAF (114504860): serine/threonine-protein kinase A-Raf isoform X1 [K08845; EC 2.7.11.1]
CREB5 (114508223): cyclic AMP-responsive element-binding protein 5 isoform X2 [K09047]
CREB3L4 (114488748): cyclic AMP-responsive element-binding protein 3-like protein 4 [K09048]
CREB3L1 (114499717): cyclic AMP-responsive element-binding protein 3-like protein 1 isoform X2 [K09048]
CREB3L3 (114503508): cyclic AMP-responsive element-binding protein 3-like protein 3 isoform X1 [K09048]
CREB3L2 (114508155): cyclic AMP-responsive element-binding protein 3-like protein 2 isoform X1 [K09048]
CREB3 (114509629): cyclic AMP-responsive element-binding protein 3 isoform X3 [K09048]
ZEB1 (114493020): zinc finger E-box-binding homeobox 1 isoform X1 [K09299]
NKX3-1 (114503322): homeobox protein Nkx-3.1 [K09348]
E2F2 (114496714): transcription factor E2F2 [K09389]
ERG (114490507): transcriptional regulator ERG isoform X1 [K09435]
HSP90B1 (114512720): endoplasmin [K09487]
TMPRSS2 (114490622): transmembrane protease serine 2 isoform X1 [K09633; EC 3.4.21.122]
SRD5A2 (114500997): 3-oxo-5-alpha-steroid 4-dehydrogenase 2 [K12344; EC 1.3.1.22]
114498866: folate receptor alpha-like [K13649]
114499468: LOW QUALITY PROTEIN: folate receptor beta-like [K13649]
114500346: folate receptor alpha-like [K13649]
FOLR2 (114500347): folate receptor beta isoform X1 [K13649]
FOLH1B (114499474): putative N-acetylated-alpha-linked acidic dipeptidase [K14592; EC 3.4.17.21]
SLC19A1 (114489787): solute carrier family 19 (folate transporter), member 1 [K14609]
SLC46A1 (114503470): MFS transporter, PCFT/HCP family, solute carrier family 46 (folate transporter), member 1 [K14613]
ETV5 (114490449): LOW QUALITY PROTEIN: ETS translocation variant 5 [K15593]
SPINT1 (114492230): Kunitz-type protease inhibitor 1 [K15619]
PDGFB (114514158): platelet-derived growth factor subunit B isoform X2 [K17386]
E2F1 (114506109): transcription factor E2F1 [K17454]
114499161: glutathione S-transferase P 1 [K23790; EC 2.5.1.18]
114499463: glutathione S-transferase P isoform X1 [K23790; EC 2.5.1.18]
